Organism: Aotus nancymaae. Proteins placed by automatic annotation (unreviewed entries).

Member: protein xylosyltransferase (EC 2.4.2.26). Genes: ENSANAG00000020010.1 (A0A2K5C5V0), ENSANAG00000021088.1 (A0A2K5CBF9)
  L-seryl-[protein] + UDP-alpha-D-xylose = 3-O-(beta-D-xylosyl)-L-seryl-[protein] + UDP + H(+) [RHEA:50192]

Pathway: chondroitin sulfate biosynthesis (glycan metabolism) in Aotus nancymaae.
